Glycolate biosynthesis in Paramagnetospirillum caucaseum

Class: Organic acid metabolism. Proteins placed by automatic annotation (unreviewed entries).

Sub-pathway: glycolate from 2-phosphoglycolate
Step 1 of 1: phosphoglycolate phosphatase (EC 3.1.3.18). Genes: H261_12544 (M2Z5H6)
  2-phosphoglycolate + H2O = glycolate + phosphate [RHEA:14369]
